Organism: Triticum aestivum
Source: MapMan bin assignment (PLAZA 5.0)

Component GatA (3):
- LOC123190817 (glutamyl-tRNA(Gln) amidotransferase subunit A, chloroplastic/mitochondrial)
- LOC123047160 (glutamyl-tRNA(Gln) amidotransferase subunit A, chloroplastic/mitochondrial)
- LOC123054966 (glutamyl-tRNA(Gln) amidotransferase subunit A, chloroplastic/mitochondrial)

Component GatB (6):
LOC123143669, LOC123045096, LOC123136147, LOC123132127, LOC123188866, LOC123052937

Component GatC (3):
LOC123104879 LOC123113166 LOC123122687

MapMan bin: Protein biosynthesis > aminoacyl-tRNA synthetase activities > glutamyl-tRNA-dependent amidotransferase complex
Identifier: 17.2.8
Parent bin: Protein biosynthesis > aminoacyl-tRNA synthetase activities
Child terms with annotated genes: Protein biosynthesis > aminoacyl-tRNA synthetase activities > glutamyl-tRNA-dependent amidotransferase complex > component GatA (3); Protein biosynthesis > aminoacyl-tRNA synthetase activities > glutamyl-tRNA-dependent amidotransferase complex > component GatB (6); Protein biosynthesis > aminoacyl-tRNA synthetase activities > glutamyl-tRNA-dependent amidotransferase complex > component GatC (3)
